One subsystem of EMBL GEMs Oceanibaculum pacificum MCCC 1A02656, a genome-scale metabolic model of Oceanibaculum pacificum MCCC 1A02656: 8 reactions and 6 genes.
The model file names no subsystems; reactions are grouped by the subsystem or pathway that their identifiers have in BiGG, VMH, KEGG or MetaCyc, so a group may be only a fragment of its pathway.

1. 2-dehydro-3-deoxy-phosphogluconate aldolase, EC 4.1.2.55
   2-Dehydro-3-deoxy-D-gluconate 6-phosphate => Glyceraldehyde 3-phosphate + Pyruvate  (cytosol)
   Genes: WP_067557799.1

2. Transaldolase, EC 2.2.1.2
   Glyceraldehyde 3-phosphate + Sedoheptulose 7-phosphate <=> D-Erythrose 4-phosphate + D-Fructose 6-phosphate  (cytosol)
   Genes: WP_067555823.1

3. Transketolase, EC 2.2.1.1
   D-Erythrose 4-phosphate + D-Xylulose 5-phosphate <=> D-Fructose 6-phosphate + Glyceraldehyde 3-phosphate  (cytosol)
   Genes: WP_067558917.1

4. Transketolase, EC 2.2.1.1
   Alpha-D-Ribose 5-phosphate + D-Xylulose 5-phosphate <=> Glyceraldehyde 3-phosphate + Sedoheptulose 7-phosphate  (cytosol)
   Genes: WP_067558917.1

5. Phosphofructokinase (s7p), EC 2.7.1.11
   ATP + Sedoheptulose 7-phosphate => ADP + H+ + Sedoheptulose 1,7-bisphosphate  (cytosol)
   Genes: WP_067557777.1

6. Sedoheptulose-bisphosphatase, EC 3.1.3.37
   H2O + Sedoheptulose 1,7-bisphosphate => Phosphate + Sedoheptulose 7-phosphate  (cytosol)

7. Ribose-5-phosphate isomerase, EC 5.3.1.6
   Alpha-D-Ribose 5-phosphate <=> D-Ribulose 5-phosphate  (cytosol)
   Genes: WP_067554304.1

8. Ribulose 5-phosphate 3-epimerase, EC 5.1.3.1
   D-Ribulose 5-phosphate <=> D-Xylulose 5-phosphate  (cytosol)
   Genes: WP_067559585.1

Subsystem: Pentose phosphate pathway